Ubiquinone biosynthesis in Marinomonas piezotolerans

Class: Cofactor biosynthesis. Proteins placed by automatic annotation (unreviewed entries).

Member: chorismate lyase (EC 4.1.3.40). Genes: ubiC (DN730_04455, A0A370UAR6)
  chorismate = 4-hydroxybenzoate + pyruvate [RHEA:16505]
Member: 4-hydroxybenzoate polyprenyltransferase (EC 2.5.1.39). Genes: ubiA (DN730_04460, A0A370UAS7)
  all-trans-octaprenyl diphosphate + 4-hydroxybenzoate = 4-hydroxy-3-(all-trans-octaprenyl)benzoate + diphosphate [RHEA:27782]
Member: 2-methoxy-6-polyprenyl-1,4-benzoquinol methylase (EC 2.1.1.201); demethylmenaquinone methyltransferase (EC 2.1.1.163). Genes: ubiE (DN730_15365, A0A370U6E6)
  a 2-methoxy-6-(all-trans-polyprenyl)benzene-1,4-diol + S-adenosyl-L-methionine = a 5-methoxy-2-methyl-3-(all-trans-polyprenyl)benzene-1,4-diol + S-adenosyl-L-homocysteine + H(+) [RHEA:28286]
  a 2-demethylmenaquinol + S-adenosyl-L-methionine = a menaquinol + S-adenosyl-L-homocysteine + H(+) [RHEA:42640]
Member: 3-demethylubiquinol 3-O-methyltransferase (EC 2.1.1.64); 2-polyprenyl-6-hydroxyphenol methylase (EC 2.1.1.222). Genes: ubiG (DN730_11865, A0A370U7Y9)
  a 3-demethylubiquinol + S-adenosyl-L-methionine = a ubiquinol + S-adenosyl-L-homocysteine + H(+) [RHEA:44380]
  a 3-(all-trans-polyprenyl)benzene-1,2-diol + S-adenosyl-L-methionine = a 2-methoxy-6-(all-trans-polyprenyl)phenol + S-adenosyl-L-homocysteine + H(+) [RHEA:31411]
Member: 3-demethoxyubiquinol 3-hydroxylase (EC 1.14.99.60). Genes: coq7 (DN730_12255, A0A370U829)
  a 5-methoxy-2-methyl-3-(all-trans-polyprenyl)benzene-1,4-diol + AH2 + O2 = a 3-demethylubiquinol + A + H2O [RHEA:50908]
Other members. Genes: DN730_17790 (A0A370U4U2), ubiJ (DN730_14710, A0A370U621), ubiB (DN730_15360, A0A370U6F9), ubiK (DN730_10900, A0A370U8R7)
